176090.4 (emmamglass/ProbioticsAndWomensHealth): Starch and sucrose metabolism
Organism: Streptococcus sinensis
14 reactions and 20 genes.
The model file names no subsystems; reactions are grouped by the subsystem or pathway that their identifiers have in BiGG, VMH, KEGG or MetaCyc, so a group may be only a fragment of its pathway.
Gene identifiers with a prefix, such as stv:V470_07500, appear to be sequence matches in KEGG and can belong to other species.

- Sucrose + Protein N-pros-phosphohistidine <=> 6-Phosphosucrose + Protein histidine in the cytosol. R06212 (EC 2.7.1.69), encoded by stv:V470_07500 or blab:EYS05_06370.
- H2O + 6-Phosphosucrose <=> D-glucose-6-phosphate + D-Fructose in the cytosol. Beta-Fructofuranosidase (EC 3.2.1.26), encoded by sgo:SGO_1858.
- Maltose + Protein N-pros-phosphohistidine <=> maltose-6-phosphate + Protein histidine in the cytosol. Protein-N(pai)-phosphohistidine:sugar N(pai)-phosphotransferase (EC 2.7.1.69), encoded by soi:I872_06100.
- TRHL + Protein N-pros-phosphohistidine <=> Trehalose 6-phosphate + Protein histidine in the cytosol. rxn11965 (EC 2.7.1.69), encoded by strs:SSAL8618_09625.
- H2O + Trehalose 6-phosphate <=> ALPHA-D-GLUCOSE + 6-O-phosphonato-alpha-D-glucopyranose in the cytosol. Alpha,Alpha-Trehalose-6-Phosphate Phosphoglucohydrolase (EC 3.2.1.122), encoded by ssa:SSA_1751.
- H2O + Maltose <=> 2 ALPHA-D-GLUCOSE in the cytosol. maltose glucohydrolase (EC 3.2.1.20), encoded by laci:CW733_16145.
- H2O + Sucrose <=> FRUCTOSE + ALPHA-D-GLUCOSE in the cytosol. R06088 (EC 3.2.1.20, 3.2.1.26, 3.2.1.48), encoded by laci:CW733_16145 or sgo:SGO_1858.
- ATP + FRUCTOSE <=> ADP + H+ + 6-O-phosphonato-beta-D-fructofuranose in the cytosol. Hexokinase (EC 2.7.1.1, 2.7.1.4), encoded by soi:I872_08395.
- Glucose-1-phosphate + Amylose <=> Starch + Phosphate in the cytosol. 1,4-alpha-D-Glucan:orthophosphate alpha-D-glucosyltransferase (EC 2.4.1.1), encoded by soi:I872_02040 or ssa:SSA_0779 or srq:SR187_5610 or jep:BW721_00145 or ssa:SSA_2266 or soi:I872_10020 or soi:I872_10055.
- D-Glucoside + H2O <=> ROH + D-Glucose in the cytosol. D-Glucoside glucohydrolase (EC 3.2.1.21), encoded by noa:BKM31_32915.
- CELB + H2O <=> 2 beta-D-Glucose in the cytosol. Cellobiose Glucohydrolase (EC 3.2.1.21), encoded by noa:BKM31_32915.
- UDPglucuronate <=> UDPgalacturonate in the cytosol. UDP glucuronic epimerase (EC 5.1.3.6), encoded by deo:CAY53_10930.
- ATP + Glucose-1-phosphate => ADPglucose + PPi in the cytosol. Adenosine Diphosphate Glucose Pyrophosphorylase (EC 2.7.7.27), encoded by sgo:SGO_1552 or sanc:SANR_0636.
- H+ + UDPglucuronate => UDP-xylose + CO2 in the cytosol. Udp-Glucuronate Decarboxylase (EC 4.1.1.35), encoded by css:Cst_c01560.

Genes: stv:V470_07500, blab:EYS05_06370, soi:I872_02040, ssa:SSA_0779, srq:SR187_5610, jep:BW721_00145, ssa:SSA_2266, soi:I872_10020, soi:I872_10055, soi:I872_06100, noa:BKM31_32915, laci:CW733_16145, sgo:SGO_1858, deo:CAY53_10930, strs:SSAL8618_09625, ssa:SSA_1751, sgo:SGO_1552, sanc:SANR_0636, soi:I872_08395, css:Cst_c01560